Carbohydrate-active enzymes of one genome, by CAZy family (locus or protein name [GenBank protein]).
Glycoside Hydrolases (GH) in 7 proteins; GlycosylTransferases (GT) in 24 proteins; Carbohydrate Esterases (CE) in 1 proteins; Carbohydrate-Binding Modules (CBM) in 3 proteins

GH23 (1): NitYY0810_C1248 [BCD60481.1]
GH23+CBM50+CBM50 (1): NitYY0810_C1271 [BCD60504.1]
GH57 (2): NitYY0810_C1107 [BCD60342.1]; NitYY0810_C1108 [BCD60343.1]
GH108 (1): NitYY0810_C0391 [BCD59640.1]
GHnc (1): NitYY0810_C0107 [BCD59377.1]
GT2 (3): NitYY0810_C0738 [BCD59975.1]; NitYY0810_C1337 [BCD60566.1]; NitYY0810_C0929 [BCD60164.1]
GT4 (6): NitYY0810_C1489 [BCD60711.1]; NitYY0810_C1478 [BCD60700.1]; NitYY0810_C1479 [BCD60701.1]; NitYY0810_C1521 [BCD60743.1]; NitYY0810_C1522 [BCD60744.1]; NitYY0810_C1468 [BCD60692.1]
GT5 (1): NitYY0810_C1111 [BCD60346.1]
GT9 (2): NitYY0810_C1525 [BCD60747.1]; NitYY0810_C1338 [BCD60567.1]
GT19 (1): NitYY0810_C1405 [BCD60630.1]
GT28 (1): NitYY0810_C1612 [BCD60834.1]
GT30 (1): NitYY0810_C1589 [BCD60811.1]
GT35 (2): NitYY0810_C1101 [BCD60336.1]; NitYY0810_C1104 [BCD60339.1]
GT51 (1): NitYY0810_C1602 [BCD60824.1]
GT66 (1): NitYY0810_C1336 [BCD60565.1]
GT119 (2): NitYY0810_C1295 [BCD60528.1]; NitYY0810_C1611 [BCD60833.1]
GT121 (1): NitYY0810_C1517 [BCD60739.1]
GTnc (2): NitYY0810_C1339 [BCD60568.1]; NitYY0810_C1518 [BCD60740.1]
CE11 (1): NitYY0810_C0512 [BCD59756.1]
CBM48 (1): NitYY0810_C1105 [BCD60340.1]
CBM48+GH13 (1): NitYY0810_C1112 [BCD60347.1]

The entry described above is Nitratiruptor sp. YY08-10.